Phosphonate and phosphinate metabolism - Brucella ceti TE28753-12
KEGG pathway bcee00440
Organism: Brucella ceti TE28753-12 (Prokaryotes > Bacteria > Alphaproteobacteria > Brucella)
The steps and any description are KEGG's general ones. This genome's genes are matched to them by orthology.
Only part of this genome's gene assignments is listed here.
Class: Metabolism > Metabolism of other amino acids

Natural products containing carbon-phosphorous bonds, so-called C-P compounds, are derivatives of phosphonate and phosphinate with substitution of alkyl group for hydrogen of phosphorus-hydrogen bonds. C-P compounds have been found in many organisms, but only protists and bacteria, mostly Actinobacteria, have biosynthetic capacity. A common reaction in the biosynthetic pathway is C-P bond forming reaction from phosphoenolpyruvate (PEP) to phosphonopyruvate (PnPy) catalyzed by PEP phosphomutase. 2-Aminoethylphosphonate (AEP) is the most abundant C-P compound in the natural world. AEP derivatives include phosphonoprotein, phosphonoglycan, and phosphonolipid. Other known C-P compounds are bioactive substances used in medicine (antibiotics) and agriculture (herbicide) such as fosfomycin, FR-33289, rhizocticin, and bialaphos.

Reactions:
alpha-D-Ribose 1,2-cyclic phosphate 5-phosphate => D-Ribose 1,5-bisphosphate. alpha-D-Ribose 1,2-cyclic phosphate 5-phosphate + H2O <=> D-Ribose 1,5-bisphosphate (R10205, EC 3.1.4.55). Catalysed by phosphoribosyl 1,2-cyclic phosphate phosphodiesterase: V568_101103.
